Organism: Oryza sativa ssp. indica
Source: MapMan bin assignment (PLAZA 5.0)

Genes assigned to this bin (1):
- OsR498G0204889900.01

MapMan bin: Protein homeostasis > protein quality control > smallHsp holdase chaperone activities > class-C-III protein
Identifier: 19.1.8.3
Parent bin: Protein homeostasis > protein quality control > smallHsp holdase chaperone activities
